Organism: Penicillium oxalicum 114-2. Proteins placed by automatic annotation (unreviewed entries).

Other members. Genes: PDE_07290 (S7ZNV4)

Pathway: pyridoxal 5'-phosphate salvage (cofactor metabolism) in Penicillium oxalicum 114-2.
